Glycolate biosynthesis in Vibrio cincinnatiensis DSM 19608

Class: Organic acid metabolism. Proteins placed by automatic annotation (unreviewed entries).

Sub-pathway: glycolate from 2-phosphoglycolate
Step 1 of 1: phosphoglycolate phosphatase (EC 3.1.3.18). Genes: SAMN02745782_02355 (A0A1T4QYF4)
  2-phosphoglycolate + H2O = glycolate + phosphate [RHEA:14369]
